Organism: Tarenaya hassleriana
Source: PlantRegMap
Method: promoter scan with the factor's binding motif, no further support

Genes with the motif in their promoter (490):
LOC104798326, LOC104798356, LOC104798358, LOC104798405, LOC104798489, LOC104798603, LOC104798606, LOC104798653, LOC104798746, LOC104798825, LOC104798906, LOC104798934, LOC104798984, LOC104799060, LOC104799185, LOC104799221, LOC104799270, LOC104799593, LOC104799630, LOC104799669, LOC104799679, LOC104799685, LOC104799694, LOC104799741, LOC104799752,
LOC104799818, LOC104799898, LOC104799953, LOC104799962, LOC104800054, LOC104800088, LOC104800127, LOC104800175, LOC104800253, LOC104800311, LOC104800322, LOC104800331, LOC104800342, LOC104800379, LOC104800626, LOC104800628, LOC104800646, LOC104800647, LOC104800742, LOC104800769, LOC104800784, LOC104800805, LOC104800927, LOC104800933, LOC104800948,
LOC104801014, LOC104801047, LOC104801371, LOC104801407, LOC104801474, LOC104801528, LOC104801532, LOC104801562, LOC104801641, LOC104801788, LOC104801810, LOC104801906, LOC104801921, LOC104801949, LOC104801954, LOC104802010, LOC104802151, LOC104802313, LOC104802365, LOC104802452, LOC104802493, LOC104802545, LOC104802659, LOC104802758, LOC104802768,
LOC104802798, LOC104802865, LOC104802875, LOC104802990, LOC104802991, LOC104803018, LOC104803062, LOC104803131, LOC104803290, LOC104803306, LOC104803344, LOC104803387, LOC104803391, LOC104803502, LOC104803620, LOC104803634, LOC104803692, LOC104803693, LOC104803707, LOC104803813, LOC104803826, LOC104803832, LOC104803938, LOC104803952, LOC104804016,
LOC104804041, LOC104804241, LOC104804374, LOC104804376, LOC104804377, LOC104804416, LOC104804496, LOC104804529, LOC104804550, LOC104804587, LOC104804622, LOC104804767, LOC104804851, LOC104804861, LOC104804998, LOC104805095, LOC104805136, LOC104805139, LOC104805180, LOC104805194, LOC104805294, LOC104805377, LOC104805429, LOC104805450, LOC104805524,
LOC104805539, LOC104805722, LOC104805761, LOC104805809, LOC104805915, LOC104806011, LOC104806034, LOC104806059, LOC104806090, LOC104806124, LOC104806206, LOC104806217, LOC104806246, LOC104806319, LOC104806366, LOC104806441, LOC104806446, LOC104806669, LOC104806756, LOC104806758, LOC104806822, LOC104806981, LOC104806992, LOC104807080, LOC104807104,
LOC104807146, LOC104807179, LOC104807345, LOC104807384, LOC104807576, LOC104807582, LOC104807685, LOC104807708, LOC104807709, LOC104807765, LOC104807862, LOC104807906, LOC104807924, LOC104807973, LOC104808094, LOC104808165, LOC104808173, LOC104808218, LOC104808390, LOC104808398, LOC104808412, LOC104808435, LOC104808503, LOC104808527, LOC104808544,
LOC104808576, LOC104808637, LOC104808781, LOC104808892, LOC104809087, LOC104809088, LOC104809098, LOC104809148, LOC104809156, LOC104809440, LOC104809480, LOC104809645, LOC104809649, LOC104809678, LOC104809684, LOC104809685, LOC104809746, LOC104809867, LOC104810157, LOC104810186, LOC104810326, LOC104810442, LOC104810468, LOC104810507, LOC104810606,
LOC104810714, LOC104810797, LOC104810798, LOC104810827, LOC104810839, LOC104810930, LOC104810992, LOC104811018, LOC104811023, LOC104811071, LOC104811103, LOC104811126, LOC104811241, LOC104811284, LOC104811312, LOC104811319, LOC104811504, LOC104811542, LOC104811607, LOC104811611, LOC104811647, LOC104811652, LOC104811695, LOC104811728, LOC104811884,
LOC104811885, LOC104811900, LOC104811927, LOC104811937, LOC104811975, LOC104812270, LOC104812304, LOC104812305, LOC104812440, LOC104812458, LOC104812510, LOC104812530, LOC104812634, LOC104812826, LOC104812860, LOC104813241, LOC104813249, LOC104813271, LOC104813297, LOC104813355, LOC104813397, LOC104813447, LOC104813476, LOC104813477, LOC104813574,
LOC104813669, LOC104813803, LOC104813825, LOC104813844, LOC104813869, LOC104813954, LOC104813978, LOC104814148, LOC104814150, LOC104814200, LOC104814251, LOC104814279, LOC104814313, LOC104814474, LOC104814534, LOC104814580, LOC104814648, LOC104814719, LOC104814746, LOC104814794, LOC104814844, LOC104814864, LOC104814994, LOC104815078, LOC104815163,
LOC104815248, LOC104815292, LOC104815354, LOC104815416, LOC104815423, LOC104815545, LOC104815607, LOC104815681, LOC104815743, LOC104815747, LOC104815817, LOC104815913, LOC104815975, LOC104816027, LOC104816077, LOC104816156, LOC104816163, LOC104816265, LOC104816313, LOC104816314, LOC104816328, LOC104816402, LOC104816444, LOC104816487, LOC104816502,
LOC104816597, LOC104816616, LOC104816657, LOC104816662, LOC104816720, LOC104816771, LOC104816842, LOC104816865, LOC104816876, LOC104816922, LOC104817017, LOC104817101, LOC104817121, LOC104817158, LOC104817186, LOC104817258, LOC104817303, LOC104817305, LOC104817507, LOC104817512, LOC104817617, LOC104817624, LOC104817729, LOC104817791, LOC104817844,
LOC104817881, LOC104817906, LOC104817911, LOC104817987, LOC104818069, LOC104818090, LOC104818104, LOC104818139, LOC104818148, LOC104818426, LOC104818486, LOC104818602, LOC104818907, LOC104818924, LOC104818955, LOC104819102, LOC104819119, LOC104819150, LOC104819168, LOC104819239, LOC104819241, LOC104819243, LOC104819253, LOC104819371, LOC104819488,
LOC104819612, LOC104819623, LOC104819742, LOC104819744, LOC104819764, LOC104819778, LOC104819846, LOC104819967, LOC104819989, LOC104820046, LOC104820107, LOC104820141, LOC104820164, LOC104820212, LOC104820426, LOC104820604, LOC104820617, LOC104820694, LOC104820701, LOC104820702, LOC104820878, LOC104820895, LOC104821068, LOC104821175, LOC104821214,
LOC104821236, LOC104821257, LOC104821405, LOC104821526, LOC104821534, LOC104821552, LOC104821597, LOC104821665, LOC104821751, LOC104821824, LOC104821825, LOC104821921, LOC104821954, LOC104821955, LOC104821986, LOC104822030, LOC104822168, LOC104822265, LOC104822281, LOC104822340, LOC104822343, LOC104822429, LOC104822448, LOC104822463, LOC104822492,
LOC104822544, LOC104822587, LOC104822589, LOC104822615, LOC104822686, LOC104822790, LOC104822871, LOC104822947, LOC104822978, LOC104823028, LOC104823131, LOC104823147, LOC104823215, LOC104823234, LOC104823329, LOC104823330, LOC104823331, LOC104823522, LOC104823850, LOC104824062, LOC104824074, LOC104824087, LOC104824216, LOC104824240, LOC104824305,
LOC104824331, LOC104824357, LOC104824364, LOC104824384, LOC104824496, LOC104824630, LOC104824736, LOC104824844, LOC104824870, LOC104824965, LOC104824974, LOC104825041, LOC104825183, LOC104825237, LOC104825244, LOC104825274, LOC104825307, LOC104825308, LOC104825322, LOC104825355, LOC104825438, LOC104825471, LOC104825520, LOC104825524, LOC104825531,
LOC104825670, LOC104825672, LOC104825719, LOC104825798, LOC104825849, LOC104825883, LOC104825907, LOC104826202, LOC104826319, LOC104826388, LOC104826531, LOC104826554, LOC104826760, LOC104826777, LOC104826879, LOC104826941, LOC104826954, LOC104826966, LOC104827023, LOC104827025, LOC104827104, LOC104827209, LOC104827217, LOC104827219, LOC104827227,
LOC104827295, LOC104827318, LOC104827425, LOC104827442, LOC104827463, LOC104827468, LOC104827477, LOC104827503, LOC104827517, LOC104827574, LOC104827679, TRNAI-UAU, TRNAL-UAA, TRNAP-UGG, TRNAR-UCU

Regulon: LOC104811874 targets
Product: protein CUP-SHAPED COTYLEDON 2
